Organism: Limosilactobacillus frumenti DSM 13145. Proteins placed by automatic annotation (unreviewed entries).

Member: D-alanine--[D-alanyl-carrier protein] ligase (EC 6.2.1.54). Genes: dltA (FD27_GL001534, A0A0R1P8F8)
  holo-[D-alanyl-carrier protein] + D-alanine + ATP = D-alanyl-[D-alanyl-carrier protein] + AMP + diphosphate [RHEA:55132]
Other members. Genes: FD27_GL001531 (A0A0R1P8E5), FD27_GL001533 (A0A0R1P8E9), dltC (FD27_GL001532, A0A0R1P8T5)

Pathway: lipoteichoic acid biosynthesis (cell wall biogenesis) in Limosilactobacillus frumenti DSM 13145.
